Organism: Haloferax prahovense DSM 18310. Proteins placed by automatic annotation (unreviewed entries).

Sub-pathway: GMP from XMP (L-Gln route)
Step 1 of 1: GMP synthase (glutamine-hydrolyzing) (EC 6.3.5.2). Genes: guaAB (C457_12999, M0G440), guaAA (C457_03421, M0GQ33)
  XMP + L-glutamine + ATP + H2O = GMP + L-glutamate + AMP + diphosphate + 2 H(+) [RHEA:11680]

Pathway: GMP biosynthesis (purine metabolism) in Haloferax prahovense DSM 18310.
